Pyrimidine catabolism in Shigella dysenteriae Sd197
Subsystem of AGORA2 Shigella dysenteriae Sd197, a genome-scale metabolic model of Shigella dysenteriae Sd197, version 2.01. It holds 13 reactions and 11 genes.

- dCTP + 2 H2O => dUMP + Ammonium + Diphosphate in the cytosol. dCTP aminohydrolase (dUMP-forming), encoded by g.231.peg.1625. MetaNetX MNXR93919.
- dUMP + H2O => Deoxyuridine + phosphate in the cytosol. 5-Nucleotidase (dUMP) (EC 3.1.3.5, 3.1.3.89), encoded by (g.231.peg.5771 or g.231.peg.4104) or g.231.peg.2920. Rhea 29358; KEGG R02102; MetaNetX MNXR102028.
- 5,6-dihydrouracil + H2O => N-carbamoyl-beta-alaninate + H+ in the cytosol. Dihydropyrimidinase (5, 6-Dihydrouracil) (EC 3.5.2.2), encoded by g.231.peg.4508. Rhea 16124; KEGG R02269; MetaNetX MNXR97432.
- 5,6-dihydrothymine + H2O => 3-Ureidoisobutyrate + H+ in the cytosol. Dihydropyrimidinase (Dihydrothymine) (EC 3.5.2.2), encoded by g.231.peg.4508. MetaNetX MNXR97433.
- dUTP + H2O => dUMP + H+ + Diphosphate in the cytosol. DUTP Diphosphatase (EC 3.6.1.-, 3.6.1.23, 3.6.1.9), encoded by g.231.peg.4014 or (g.231.peg.3192 or g.231.peg.3113). Rhea 10251; KEGG R02100; MetaNetX MNXR97822.
- H2O + UMP => phosphate + Uridine in the cytosol. 5-Nucleotidase (UMP) (EC 3.1.3.5), encoded by g.231.peg.4104 or g.231.peg.5771. Rhea 29362; KEGG R00963; MetaNetX MNXR102032.
- phosphate + Uridine <=> alpha-D-Ribose 1-phosphate + uracil in the cytosol. Pyrimidine-Nucleoside Phosphorylase (Uracil) (EC 2.4.2.2, 2.4.2.3), encoded by g.231.peg.4713. Rhea 24391; KEGG R01876; MetaNetX MNXR103377.
- dCMP + H2O => Deoxycytidine + phosphate in the cytosol. 5-Nucleotidase (dCMP) (EC 3.1.3.5, 3.1.3.89), encoded by g.231.peg.5771 or g.231.peg.4104. Rhea 29366; KEGG R01664; MetaNetX MNXR102033.
- Deoxycytidine + H2O + H+ => Deoxyuridine + Ammonium in the cytosol. Deoxycytidine Deaminase (EC 3.5.4.5), encoded by g.231.peg.1625 or g.231.peg.2683. Rhea 13436; KEGG R02485; MetaNetX MNXR97207.
- CMP + H2O => Cytidine + phosphate in the cytosol. 5-Nucleotidase (CMP) (EC 3.1.3.5, 3.1.3.91), encoded by g.231.peg.4104 or g.231.peg.5771. Rhea 29370; KEGG R00511; MetaNetX MNXR102034.
- Cytidine + H2O + H+ => Ammonium + Uridine in the cytosol. Cytidine Deaminase (EC 3.5.4.5), encoded by g.231.peg.1625 or g.231.peg.2683. Rhea 16072; KEGG R01878; MetaNetX MNXR97039.
- dTMP + H2O => phosphate + Thymidine in the cytosol. 5-Nucleotidase (dTMP) (EC 3.1.3.35, 3.1.3.5, 3.1.3.89), encoded by g.231.peg.4104 or g.231.peg.5771. Rhea 11083; KEGG R01569; MetaNetX MNXR102035.
- phosphate + Thymidine <=> 2-Deoxy-D-ribose 1-phosphate + Thymine in the cytosol. Thymidine Phosphorylase (EC 2.4.2.2, 2.4.2.4), encoded by g.231.peg.4501. KEGG R01570; MetaNetX MNXR104887.

Genes: g.231.peg.1625, g.231.peg.2683, g.231.peg.4508, g.231.peg.4014, g.231.peg.3192, g.231.peg.3113, g.231.peg.5771, g.231.peg.4104, g.231.peg.2920, g.231.peg.4713, g.231.peg.4501